Organism: Zea mays
Source: MapMan bin assignment (MapMan store resource 537)

Genes assigned to this bin (2):
- Zm00001d039274
- LOC100283944 (4-coumarate--CoA ligase 2)

MapMan bin: Cell wall organisation > sporopollenin > biosynthesis > acyl-CoA synthetase (ACS5)
Identifier: 21.8.1.3
Parent bin: Cell wall organisation > sporopollenin > biosynthesis
